Organism: Camellia sinensis
Source: TeaCyc enzyme list, placed on PMN pathways by enzyme name (computationally predicted pathway/genome database)

Reactions in order:
1. D-glucopyranose 6-phosphate + NADP+ => 6-phospho D-glucono-1,5-lactone + NADPH + H+ (EC 1.1.1.49)
   enzyme: NADP+-dependent glucose-6-phosphate dehydrogenase, encoded by CSS0004231, CSS0004452, CSS0008373, CSS0028610, CSS0012158, CSS0034187, CSS0047278, CSS0014766, CSS0050169, CSS0016743
2. 6-phospho D-glucono-1,5-lactone + H2O => H+ + D-gluconate 6-phosphate (EC 3.1.1.31)
   enzyme: 6-phosphogluconolactonase, encoded by CSS0020627, CSS0005477, CSS0010525
3. D-gluconate 6-phosphate + NADP+ => D-ribulose 5-phosphate + CO2 + NADPH (EC 1.1.1.44)
   enzyme: 6-phosphogluconate dehydrogenase, decarboxylating, encoded by CSS0021827, CSS0000260, CSS0004242, CSS0007541, CSS0033399, CSS0045765, CSS0034045, CSS0018108, CSS0019324
4. D-ribulose 5-phosphate <=> D-xylulose 5-phosphate (EC 5.1.3.1)
   enzyme: ribulose-phosphate 3-epimerase, encoded by CSS0002529, CSS0027332, CSS0013884, CSS0047408, CSS0016834
5. D-ribulose 5-phosphate <=> D-ribose 5-phosphate (EC 5.3.1.6)
   enzyme: ribose-5-phosphate isomerase, encoded by CSS0019604, CSS0021335, CSS0023575, CSS0000531, CSS0024772, CSS0007044, CSS0007807, CSS0046492, CSS0047717
6. D-ribose 5-phosphate + D-xylulose 5-phosphate <=> D-sedoheptulose 7-phosphate + D-glyceraldehyde 3-phosphate (EC 2.2.1.1)
   enzyme: transketolase, encoded by CSS0023997, CSS0011294, CSS0012627, CSS0019185
   follows step 4
7. D-sedoheptulose 7-phosphate + D-glyceraldehyde 3-phosphate <=> β-D-fructofuranose 6-phosphate + D-erythrose 4-phosphate (EC 2.2.1.2)
   enzyme: transaldolase, encoded by CSS0023019, CSS0030444, CSS0032033, CSS0032961, CSS0046114, CSS0018551
8. D-erythrose 4-phosphate + D-xylulose 5-phosphate <=> β-D-fructofuranose 6-phosphate + D-glyceraldehyde 3-phosphate (EC 2.2.1.1)
   enzyme: transketolase, encoded by CSS0023997, CSS0011294, CSS0012627, CSS0019185

Genes (46): CSS0004231, CSS0004452, CSS0008373, CSS0028610, CSS0012158, CSS0034187, CSS0047278, CSS0014766, CSS0050169, CSS0016743, CSS0020627, CSS0005477, CSS0010525, CSS0021827, CSS0000260, CSS0004242, CSS0007541, CSS0033399, CSS0045765, CSS0034045, CSS0018108, CSS0019324, CSS0002529, CSS0027332, CSS0013884, CSS0047408, CSS0016834, CSS0019604, CSS0021335, CSS0023575, CSS0000531, CSS0024772, CSS0007044, CSS0007807, CSS0046492, CSS0047717, CSS0023997, CSS0011294, CSS0012627, CSS0019185, CSS0023019, CSS0030444, CSS0032033, CSS0032961, CSS0046114, CSS0018551

This is the pathway pentose phosphate pathway

Identifier: PENTOSE-P-PWY
Synonyms: pentose shunt; hexose monophosphate shunt; phosphogluconate pathway; superpathway of oxidative and non-oxidative branches of pentose phosphate pathway
Pathway class: Pentose Phosphate Pathways
Sub-pathways: pentose phosphate pathway (non-oxidative branch); pentose phosphate pathway (oxidative branch) I
Evidence in the reference record: computational

Summary (from the reference record of this pathway):
General Information: The pentose phosphate pathway is an alternative way of oxidizing glucose. This oxidation is coupled with NADPH synthesis. The pathway has two primary reaction sequences: the pentose phosphate pathway (oxidative branch) I and the pentose phosphate pathway (non-oxidative branch). In the former, β-D-glucose 6-phosphate is oxidized to D-ribulose 5-phosphate; this step is the source of reducing equivalents for biosynthesis reactions in the shape of NADPH. The subsequent non-oxidative portion represents a series of transaldolase and transketolase reactions, in which D-ribulose 5-phosphate is converted into β-D-fructofuranose 6-phosphate and D-glyceraldehyde 3-phosphate. As a result this pathway is a source of reducing power and is also important for the conversion of hexoses to pentoses. This pathway is usually understood to be cytosolic. However, it was shown in spinach that the complete set of pentose phosphate pathway enzymes could be found in the chloroplasts of leaf cells, whereas only enzymes covering the first two steps of the pathway could be found in the cytosol [PMID 12228497].
